EMBL GEMs Robbsia andropogonis ICMP2807, a genome-scale metabolic model of Robbsia andropogonis ICMP2807: subsystems with one or two reactions
The model file names no subsystems; reactions are grouped by the subsystem or pathway that their identifiers have in BiGG, VMH, KEGG or MetaCyc, so a group may be only a fragment of its pathway.

Benzoate degradation
1. 3-oxoadipyl-CoA thiolase, EC 2.3.1.174
   CoA + 3-Oxoadipyl-CoA → Acetyl-CoA + Succinyl-CoA  (cytosol)
   Genes: pcaF [WP_024903780_1] or HWX86_RS05400 [WP_046154025_1]

Urea cycle and metabolism of amino groups
1. 4-Aminobutyraldehyde:NAD+ oxidoreductase, EC 1.2.1.3
   4-Aminobutanal + H2O + NADP+ → 4-Aminobutanoate + 2 H+ + NADPH  (cytosol)
   Genes: adh [WP_046151847_1]

Carbohydrate Metabolism
1. Acetolactate decarboxylase, EC 4.1.1.5
   (S)-2-Acetolactate + H+ → CO2 + R Acetoin  (cytosol)

Purine synthesis
1. Adenosine kinase
   Adenosine + GTP → AMP + GDP + H+  (cytosol)
   Genes: HWX86_RS14605 [WP_024901841_1]
2. Adenosine kinase
   Adenosine + DGTP → AMP + DGDP + H+  (cytosol)
   Genes: HWX86_RS14605 [WP_024901841_1]

Coenzymes and prosthetic groups
1. 4 amino 5 hydroxymethyl 2 methylpyrimidine synthetase
   5-amino-1-(5-phospho-D-ribosyl)imidazole + H2O → 4-Amino-5-hydroxymethyl-2-methylpyrimidine + Glycolaldehyde + 0.5 O2 + Phosphate  (cytosol)

TCA cycle
1. Pyruvate dehydrogenase (dihydrolipoamide dehydrogenase) reversible, EC 1.8.1.4
   NAD+ + Dihydrolipoamide → H+ + NADH + Lipoamide  (cytosol)
   Genes: lpdA [WP_024901322_1]
2. Oxoglutarate dehydrogenase (lipoamide), EC 1.2.4.2
   2-Oxoglutarate + H+ + Lipoamide ⇌ CO2 + S Succinyldihydrolipoamide  (cytosol)
   Genes: HWX86_RS06955 [WP_024901324_1]

Glycerolipid metabolism
1. Alcohol dehydrogenase  glycerol  NADP, EC 1.1.1.72
   D-Glyceraldehyde + H+ + NADPH → Glycerol + NADP+  (cytosol)
   Genes: HWX86_RS24015 [WP_024903676_1] or HWX86_RS19045 [WP_024903764_1]
2. D-Glyceraldehyde dehydrogenase, EC 1.2.1.3
   D-Glyceraldehyde + H2O + NAD+ → (R)-Glycerate + 2 H+ + NADH  (cytosol)
   Genes: adh [WP_046151847_1] or HWX86_RS09290 [WP_046152541_1]

Redox Metabolism
1. Peroxidase (multiple substrates), EC 1.11.1.7
   Hydrogen peroxide + Methanol → Formaldehyde + 2 H2O  (cytosol)
   Genes: katG [WP_024905411_1]
2. Aldehyde dehydrogenase  formaldehyde  NAD, EC 1.2.1.46
   Formaldehyde + H2O + NAD+ → Formate + 2 H+ + NADH  (cytosol)
   Genes: HWX86_RS12490 [WP_024904821_1] or HWX86_RS09290 [WP_046152541_1]

Glycine, serine and threonine metabolism
1. Betaine-aldehyde dehydrogenase, EC 1.2.1.8
   Betaine aldehyde + H2O + NAD+ → Glycine betaine + 2 H+ + NADH  (cytosol)
   Genes: HWX86_RS16240 [WP_024903261_1] or HWX86_RS09290 [WP_046152541_1]
2. SER AL, EC 4.3.1.19
   L-Serine → H+ + Pyruvate + Ammonia  (cytosol)
   Genes: ilvA [WP_024902589_1]

Alternate Carbon and Nitrogen source, Amines and Polyamines Metabolism
1. Betaine-aldehyde dehydrogenase, EC 1.2.1.8
   Betaine aldehyde + H2O + NADP+ → Glycine betaine + 2 H+ + NADPH  (cytosol)
   Genes: HWX86_RS16240 [WP_024903261_1]
2. CHOLINE-SULFATASE-RXN, EC 3.1.6.6
   H2O + Choline sulfate → Choline + H+ + Sulfate  (cytosol)

Cellulose Metabolism
1. Cellobiose phosphorylase, EC 2.4.1.20
   Phosphate + Cellobiose ⇌ D-Glucose 1-phosphate + D-Glucose  (cytosol)

Transport, ABC system
1. Choline sulfate ABC transporter
   ATP [cytosol] + H2O [cytosol] + Choline sulfate [periplasm] → ADP [cytosol] + H+ [cytosol] + Phosphate [cytosol] + Choline sulfate [cytosol]
   Genes: (HWX86_RS07165 [WP_024901360_1] and HWX86_RS07160 [WP_046152611_1] and WP_081764703.1) or (HWX86_RS07160 [WP_046152611_1] and WP_081764703.1 and HWX86_RS07175 [WP_082102525_1])
2. Urea transport via ABC system (periplasm)
   ATP [cytosol] + H2O [cytosol] + Urea [periplasm] → ADP [cytosol] + H+ [cytosol] + Phosphate [cytosol] + Urea [cytosol]
   Genes: urtA [WP_024904903_1] and urtE [WP_046152078_1] and urtD [WP_046152079_1] and urtC [WP_082102394_1] and WP_082102395.1

Fatty Acid Metabolism
1. Stearoyl CoA desaturase  n C180CoA   n C181CoA, EC 1.14.19.1
   H+ + NADPH + O2 + Stearoyl-CoA (n-C18:0CoA) → 2 H2O + NADP+ + Octadecenoyl-CoA (n-C18:1CoA)  (cytosol)
2. PLCD
   H2O + Phosphatidyl 1D myo inositol → 1,2-Diacyl-sn-glycerol (dihexadecanoyl, n-C16:0) + H+ + 1D-myo-Inositol 1-phosphate  (cytosol)
   Genes: HWX86_RS09450 [WP_046152590_1]

Folate biosynthesis
1. Dihydroneopterin aldolase
   Dihydroneopterin → Glycolaldehyde + 2 Amino 4 hydroxy 6 hydroxymethyl 7 8 dihydropteridine  (cytosol)
2. Dihydropteroate synthase
   4-Aminobenzoate + 2 Amino 4 hydroxy 6 hydroxymethyl 7 8 dihydropteridine → Dihydropteroate + H2O  (cytosol)
   Genes: WP_096335502.1

Riboflavin metabolism
1. GTP cyclohydrolase II
   GTP + 3 H2O → Formate + 2 H+ + Diphosphate + 2 5 Diamino 6 hydroxy 4 5 phosphoribosylamino pyrimidine  (cytosol)
   Genes: ribA [WP_036009169_1] or ribBA [WP_046152733_1] or ribB [WP_046153925_1]
2. Diaminohydroxyphosphoribosylaminopyrimidine deaminase
   H+ + H2O + 2 5 Diamino 6 hydroxy 4 5 phosphoribosylamino pyrimidine → 5-Amino-6-(5'-phosphoribosylamino)uracil + Ammonium  (cytosol)
   Genes: ribD [WP_024902048_1]

Fructose and mannose metabolism
1. D Fructose 1 phosphate D glyceraldehyde 3 phosphate lyase, EC 4.1.2.13
   D-Fructose 1-phosphate ⇌ Dihydroxyacetone phosphate + D-Glyceraldehyde  (cytosol)
   Genes: fba [WP_024902784_1]
2. Mannose 1 phosphate guanylyltransferase, EC 2.7.7.13
   GTP + H+ + D-Mannose 1-phosphate → GDP-D-mannose + Diphosphate  (cytosol)
   Genes: WP_081764829.1

Methane metabolism
1. Formate dehydrogenase, EC 1.2.1.2
   Formate + NAD+ → CO2 + NADH  (cytosol)
   Genes: HWX86_RS00980 [WP_024902609_1] and HWX86_RS21445 [WP_024905117_1]

Energy Metabolism
1. Quinon:iron(III) oxidoreductase
   2 Fe3+ [extracellular space] + Ubiquinol [cytosol] → 2 Fe2+ [extracellular space] + 2 H+ [extracellular space] + Ubiquinone [cytosol]
2. NADH dehydrogenase
   3 H+ [cytosol] + NADH [cytosol] + Ubiquinone [cytosol] → NAD+ [cytosol] + 2 H+ [extracellular space] + Ubiquinol [cytosol]
   Genes: nuoF [WP_024902201_1]

Membrane bioenergetics
1. FMN reductase  NADPH dependent
   FMN + H+ + NADPH → NADP+ + Flavin mononucleotide reduced  (cytosol)
   Genes: WP_046153564.1

Photosynthesis
1. Ferredoxin---NADP+ reductase, EC 1.18.1.2
   H+ + NADP+ + 2 Reduced ferredoxin ⇌ NADPH + 2 Oxidized ferredoxin  (cytosol)
2. Mehler reaction, EC 1.6.3.2
   H+ + NADPH + 0.5 O2 → H2O + NADP+  (cytosol)
   Genes: HWX86_RS25595 [WP_024906066_1]

Galactose metabolism
1. Galactose 1 phosphate uridylyltransferase, EC 2.7.7.64
   Alpha-D-Galactose 1-phosphate + H+ + UTP ⇌ Diphosphate + UDPgalactose  (cytosol)

Calvin cycle/Pentose phosphate pathway
1. Glyoxalase I; Ni-dependent, EC 4.4.1.5
   (R)-S-Lactoylglutathione ⇌ Reduced glutathione + Methylglyoxal  (cytosol)
   Genes: gloA [WP_024902644_1]

Glutathione metabolism
1. Glutathione peridoxase, EC 1.11.1.9
   2 Reduced glutathione + Hydrogen peroxide → Oxidized glutathione + 2 H2O  (cytosol)
   Genes: HWX86_RS04490 [WP_024902416_1] or HWX86_RS06290 [WP_024903109_1]
2. 5-Oxoproline amidohydrolase (ATP-hydrolysing) (ir), EC 3.5.2.9
   ATP + 2 H2O + 5-Oxoproline → ADP + L-Glutamate + H+ + Phosphate  (cytosol)
   Genes: WP_046152551.1 or HWX86_RS10260 [WP_096349157_1]

Polyprenyl Metabolism
1. 2C-methyl-D-erythritol 2,4 cyclodiphosphate dehydratase
   2-C-methyl-D-erythritol 2,4-cyclodiphosphate + H+ → 1-hydroxy-2-methyl-2-(E)-butenyl 4-diphosphate + H2O  (cytosol)
   Genes: ispG [WP_024902954_1]

1 2 Propanediol Catabolism
1. Methylmalonate-semialdehyde dehydrogenase (propanol), EC 1.2.1.87
   CoA + NAD+ + Propanal ⇌ H+ + NADH + Propanoyl-CoA  (cytosol)
   Genes: HWX86_RS08220 [WP_046152927_1]

Inositol Metabolism
1. Methylmalonate-semialdehyde dehydrogenase (malonic semialdehyde), EC 1.2.1.27
   CoA + Malonate semialdehyde + NAD+ → Acetyl-CoA + CO2 + NADH  (cytosol)
   Genes: HWX86_RS08220 [WP_046152927_1]

Propanoate metabolism
1. (S)-Methylmalonate semialdehyde:NAD+ oxidoreductase (CoA-propanoylating), EC 1.2.1.27
   CoA + NAD+ + (S)-Methylmalonate semialdehyde → CO2 + NADH + Propanoyl-CoA  (cytosol)
   Genes: HWX86_RS08220 [WP_046152927_1]

NAD Metabolism
1. Nicotinate-mononucleotide adenylyltransferase, EC 6.3.5.1
   ATP + Deamino-NAD+ + L-Glutamine + H2O → AMP + L-Glutamate + H+ + NAD+ + Diphosphate  (cytosol)
   Genes: HWX86_RS08670 [WP_046152954_1] or HWX86_RS01610 [WP_046154152_1]
2. NMN synthetase, EC 2.4.2.12
   H+ + Nicotinamide + 5-Phospho-alpha-D-ribose 1-diphosphate → NMN + Diphosphate  (cytosol)
   Genes: HWX86_RS11610 [WP_082102413_1]

Other
1. Ammomnium proton dissociation
   H+ + Ammonia ⇌ Ammonium  (cytosol)
   Genes: none (spontaneous)

Biomass and maintenance functions
1. Nucleoside-triphosphatase (ATP), EC 3.6.4.9
   ATP + H2O → ADP + H+ + Phosphate  (cytosol)
   Genes: ftsH [WP_024901445_1] or dnaK [WP_046153117_1] or rsgA [WP_096335507_1]
2. ATP maintenance requirement, EC 3.6.1.15, 3.6.1.3, 3.6.1.5
   ATP + H2O → ADP + H+ + Phosphate  (cytosol)
   Genes: none (spontaneous)

Arabinogalactan biosynthesis
1. Rhamnosyltransferase (LPS O16 antigen biosynthesis)
   DTDP-L-rhamnose + Undecaprenyl diphospho N-acetyl-glucosamine → DTDP + H+ + Rhamanosyl-N-acetylglucosamyl-undecaprenyl diphosphate  (cytosol)

ORN transport
1. Ornithine transport via ABC system, EC 3.6.3.21
   ATP [cytosol] + H2O [cytosol] + Ornithine [extracellular space] → ADP [cytosol] + H+ [cytosol] + Ornithine [cytosol] + Phosphate [cytosol]
   Genes: HWX86_RS02365 [WP_024902054_1] and HWX86_RS02370 [WP_024902055_1] and HWX86_RS02375 [WP_024902056_1] and HWX86_RS02380 [WP_024902057_1]

Amino Acid Metabolism
1. Ornithine transacetylase, EC 2.3.1.35
   N2-Acetyl-L-ornithine + L-Glutamate ⇌ N-Acetyl-L-glutamate + Ornithine  (cytosol)
   Genes: HWX86_RS09285 [WP_024904403_1] or argJ [WP_046153829_1]

Gluconeogenesis
1. Pyruvate dehydrogenase (lipoamide), EC 1.2.4.1
   H+ + Pyruvate + Lipoamide → CO2 + S-Acetyldihydrolipoamide  (cytosol)
   Genes: aceE [WP_046154253_1]
2. Pyruvate dehydrogenase (dihydrolipoamide) reversible, EC 2.3.1.12
   CoA + S-Acetyldihydrolipoamide ⇌ Acetyl-CoA + Dihydrolipoamide  (cytosol)
   Genes: aceF [WP_024902428_1]

Respiration
1. Polyphosphate kinase
   ATP + Diphosphate → ADP + Inorganic triphosphate  (cytosol)
   Genes: ppk2 [WP_024903858_1] or ppk1 [WP_081764709_1]
2. Polyphosphate kinase
   ATP + Phosphate → ADP + Diphosphate  (cytosol)
   Genes: ppk2 [WP_024903858_1]

Vitamin B6 metabolism
1. Pyridoxine oxidase, EC 1.4.3.5
   O2 + Pyridoxine → Hydrogen peroxide + Pyridoxal  (cytosol)
   Genes: pdxH [WP_024902117_1]

Pyridoxine Metabolism
1. Pyridoxal oxidase, EC 1.4.3.5
   2 Hydrogen peroxide + Pyridoxamine → 2 H2O + Ammonium + 0.5 O2 + Pyridoxal  (cytosol)
   Genes: pdxH [WP_024902117_1]

Alternate Carbon source
1. Raffinose hydrolase, EC 3.2.1.26
   H2O + Raffinose → D-Fructose + Melibiose  (periplasm)

Nucleotides
1. Sulfate adenylyltransferase, EC 2.7.7.4
   ATP + H+ + Sulfate → Adenosine 5'-phosphosulfate + Diphosphate  (cytosol)
   Genes: WP_024902678.1 and HWX86_RS01370 [WP_082102340_1]

Oxidoreduction of electron transfer metabolites
1. Succinyl-coA reductase (NADPH), EC 1.2.1.76
   H+ + NADPH + Succinyl-CoA ⇌ CoA + NADP+ + Succinic semialdehyde  (cytosol)
   Genes: HWX86_RS20890 [WP_046152802_1]

SUCC transport
1. Succinate transport via ABC system
   ATP [cytosol] + H2O [cytosol] + Succinate [extracellular space] → ADP [cytosol] + H+ [cytosol] + Phosphate [cytosol] + Succinate [cytosol]
   Genes: WP_046152329.1

Cofactor and Prosthetic Group Metabolism
1. Hydrogen peroxide reductase (thioredoxin), EC 1.11.1.16
   Hydrogen peroxide + Reduced thioredoxin → 2 H2O + Oxidized thioredoxin  (cytosol)
   Genes: HWX86_RS04490 [WP_024902416_1] or (HWX86_RS06440 [WP_024901244_1] and trxA [WP_024901254_1])

Tryptophan metabolism
1. Tryptophan transaminase, EC 2.6.1.27
   2-Oxoglutarate + L-Tryptophan ⇌ L-Glutamate + Indolepyruvate  (cytosol)
   Genes: HWX86_RS07025 [WP_024901335_1] or HWX86_RS05970 [WP_024903044_1] or gsiC [WP_024904833_1] or WP_036008666.1 or HWX86_RS00845 [WP_046151865_1] or HWX86_RS03810 [WP_046152862_1]

Aminosugar metabolism
1. UDP-N-acetyl-D-glucosamine 2-epimerase (Hydrolysis), EC 5.1.3.7
   H2O + UDP-N-acetyl-D-glucosamine → N-Acetyl-D-mannosamine + H+ + UDP  (cytosol)
   Genes: wecB [WP_024902822_1]

UREA CYCLE
1. Urease, EC 3.5.1.5
   2 H+ + H2O + Urea → CO2 + 2 Ammonium  (cytosol)
   Genes: (HWX86_RS24070 [WP_024903666_1] and HWX86_RS24065 [WP_046153633_1] and ureC [WP_046153634_1]) or (HWX86_RS24070 [WP_024903666_1] and WP_024903668.1 and ureG [WP_036010054_1] and HWX86_RS24065 [WP_046153633_1] and ureC [WP_046153634_1] and ureE [WP_082102956_1] and WP_082102958.1)

Aromatic Compound degradation
1. VNDH 2, EC 1.2.1.64
   H2O + NAD+ + 4-Hydroxybenzaldehyde → 4-Hydroxybenzoate + 2 H+ + NADH  (cytosol)
   Genes: HWX86_RS08140 [WP_024903984_1]

Xylan Metabolism
1. Xylanase (endo-acting) (extracellular)
   H2O + Xylan (12 backbone units, 3 glcur side chain) → Xylan (4 backbone units, 1 glcur side chain) + Xylan (8 backbone units, 2 glcur side chain)  (extracellular space)
   Genes: HWX86_RS24195 [WP_046154136_1]
2. Xylanase (endo-acting) (extracellular)
   H2O + Xylan (8 backbone units, 2 glcur side chain) → 2 Xylan (4 backbone units, 1 glcur side chain)  (extracellular space)
   Genes: HWX86_RS24195 [WP_046154136_1]